miR-143 (seed GAGAUGA)
Xenopus tropicalis, TargetScanHuman 8.0

Members: xtr-miR-143 UGAGAUGAAGCACUGUAGCUCG

Method: default predictions from seed matches in 3' UTRs; a lower score predicts stronger repression; sites lie in this species' sequence aligned to the human 3' UTR, and genes are matched by the human symbol

Cumulative weighted context++ score -0.4 or lower (5):
atp6v1a, lmo4, mpst, msi2, secisbp2l

Score from -0.4 to -0.2 (12):
cachd1 col1a1 CTGF dlgap2 fgf7 igf1r maf marcks nfatc1 pan3 prkce zbtb16

Score weaker than -0.2, or not scored (18):
- col5a2 (collagen, type V, alpha 2)
- cpeb2 (cytoplasmic polyadenylation element binding protein 2)
- fndc3b (fibronectin type III domain containing 3B)
- itm2b (integral membrane protein 2B)
- kcnh8 (potassium channel, voltage gated eag related subfamily H, member 8)
- malsu1 (mitochondrial assembly of ribosomal large subunit 1)
- mipol1 (mirror-image polydactyly 1)
- nova1 (neuro-oncological ventral antigen 1)
- pdgfra (platelet derived growth factor receptor alpha)
- qki (QKI, KH domain containing, RNA binding)
- rab7a (RAB7A, member RAS oncogene family)
- rbm24 (RNA binding motif protein 24)
- slc35b2 (solute carrier family 35 member B2)
- sobp (sine oculis binding protein homolog)
- sox5 (SRY-box 5)
- sox6 (SRY-box 6)
- svil (supervillin)
- trps1 (transcriptional repressor GATA binding 1)
